HABP2: predicted functional interactions
Reactome functional interaction network. Organism: Homo sapiens.

- HABP2 has a predicted functional interaction (classifier score) with TMPRSS7 (0.89).